EMBL GEMs Sphingobacterium spiritivorum ATCC 33861: Nucleotide Salvage Pathway
Organism: Sphingobacterium spiritivorum ATCC 33861
102 reactions and 48 genes.
The model file names no subsystems; reactions are grouped by the subsystem or pathway that their identifiers have in BiGG, VMH, KEGG or MetaCyc, so a group may be only a fragment of its pathway.

reaction | equation | compartment | EC | gene rule | PMID
Adenylate kinase | AMP + ATP ⇌ 2 ADP | cytosol | 2.7.4.3 | I6J01_RS14905 | -
Adentylate kinase (GTP) | AMP + GTP ⇌ ADP + GDP | cytosol | 2.7.4.4 | gmk or I6J01_RS14905 | -
AMP nucleosidase | AMP + H2O → Adenine + Alpha-D-Ribose 5-phosphate | cytosol | 3.2.2.4 | I6J01_RS01560 | -
Adenine deaminase | Adenine + H+ + H2O → Hypoxanthine + Ammonium | cytosol | 3.5.4.2 | I6J01_RS21420 | -
Hypoxanthine phosphoribosyltransferase (Hypoxanthine) | Hypoxanthine + 5-Phospho-alpha-D-ribose 1-diphosphate → IMP + Diphosphate | cytosol | 2.4.2.8 | I6J01_RS06695 | -
5'-nucleotidase (IMP) | H2O + IMP → Inosine + Phosphate | cytosol | 3.1.3.5 | WP_002994839.1 or surE | -
Purine-nucleoside phosphorylase (Inosine) | Inosine + Phosphate ⇌ Hypoxanthine + Alpha-D-Ribose 1-phosphate | cytosol | 2.4.2.15 | I6J01_RS01880 or WP_003000024.1 | -
Purine-nucleoside phosphorylase (Deoxyinosine) | Deoxyinosine + Phosphate ⇌ 2-Deoxy-D-ribose 1-phosphate + Hypoxanthine | cytosol | 2.4.2.4 | I6J01_RS01880 or WP_003000024.1 | -
Deoxyuridine phosphorylase | Deoxyuridine + Phosphate ⇌ 2-Deoxy-D-ribose 1-phosphate + Uracil | cytosol | 2.4.2.4 | I6J01_RS02915 or I6J01_RS01880 or WP_003000024.1 | -
Purine-nucleoside phosphorylase (Deoxyadenosine) | Deoxyadenosine + Phosphate ⇌ 2-Deoxy-D-ribose 1-phosphate + Adenine | cytosol | 2.4.2.1 | I6J01_RS01880 or WP_003000024.1 | -
Purine-nucleoside phosphorylase (Deoxyguanosine) | Deoxyguanosine + Phosphate ⇌ 2-Deoxy-D-ribose 1-phosphate + Guanine | cytosol | 2.4.2.4 | I6J01_RS01880 or WP_003000024.1 | -
Thymidine phosphorylase | Phosphate + Thymidine ⇌ 2-Deoxy-D-ribose 1-phosphate + Thymine | cytosol | 2.4.2.4 | I6J01_RS02915 | -
Guanine phosphoribosyltransferase | Guanine + 5-Phospho-alpha-D-ribose 1-diphosphate → GMP + Diphosphate | cytosol | 2.4.2.8 | I6J01_RS20460 or I6J01_RS06695 | -
Guanylate kinase (GMP:ATP) | ATP + GMP ⇌ ADP + GDP | cytosol | 2.7.4.8 | gmk | -
5'-nucleotidase (GMP) | GMP + H2O → Guanosine + Phosphate | cytosol | 3.1.3.5 | I6J01_RS19895 or WP_002994839.1 or surE | -
Purine-nucleoside phosphorylase (Guanosine) | Guanosine + Phosphate ⇌ Guanine + Alpha-D-Ribose 1-phosphate | cytosol | 2.4.2.15 | I6J01_RS01880 or WP_003000024.1 | -
Purine-nucleoside phosphorylase (Adenosine) | Adenosine + Phosphate ⇌ Adenine + Alpha-D-Ribose 1-phosphate | cytosol | 2.4.2.1 | I6J01_RS01880 or WP_003000024.1 | -
Adenine phosphoribosyltransferase | Adenine + 5-Phospho-alpha-D-ribose 1-diphosphate → AMP + Diphosphate | cytosol | 2.4.2.8 | I6J01_RS20460 | -
Purine-nucleoside phosphorylase (Xanthosine) | Phosphate + Xanthosine ⇌ Alpha-D-Ribose 1-phosphate + Xanthine | cytosol | 2.4.2.1 | I6J01_RS01880 or WP_003000024.1 | -
Xanthine phosphoribosyltransferase | 5-Phospho-alpha-D-ribose 1-diphosphate + Xanthine → Diphosphate + Xanthosine 5'-phosphate | cytosol | 2.4.2.8 | xpt | -
5'-nucleotidase (XMP) | H2O + Xanthosine 5'-phosphate → Phosphate + Xanthosine | cytosol | 3.1.3.5 | I6J01_RS19895 or WP_002994839.1 or surE | -
Uracil phosphoribosyltransferase | 5-Phospho-alpha-D-ribose 1-diphosphate + Uracil → Diphosphate + UMP | cytosol | 2.4.2.9 | pyrR or upp | -
5'-nucleotidase (UMP) | H2O + UMP → Phosphate + Uridine | cytosol | 3.1.3.5 | I6J01_RS04070 or I6J01_RS19895 or WP_002994839.1 or surE | -
Uridine kinase  ATPUridine | ATP + Uridine → ADP + H+ + UMP | cytosol | 2.7.1.48 | I6J01_RS15080 | -
UMP kinase | ATP + UMP ⇌ ADP + UDP | cytosol | 2.7.4.4 | WP_002992706.1 or cmk | -
Uridine kinase (GTP:Uridine) | GTP + Uridine → GDP + H+ + UMP | cytosol | 2.7.1.48 | I6J01_RS15080 | -
Ap4A synthetase | 2 ATP + H+ → P1,P4-Bis(5'-adenosyl) tetraphosphate + Diphosphate | cytosol | 2.7.7 | lysS | -
Ap4A hydrolase | P1,P4-Bis(5'-adenosyl) tetraphosphate + H2O → 2 ADP + 2 H+ | cytosol | 3.6.1.41 | - | -
ATP amine hydrolysis (spontaneous) | ATP + H+ + H2O → ITP + Ammonium | cytosol | 3.5.4.18 | none (spontaneous) | -
Adentylate kinase (ITP) | AMP + ITP ⇌ ADP + IDP | cytosol | - | I6J01_RS14905 | -
Nucleoside-triphosphatase (ITP) | H2O + ITP → H+ + IDP + Phosphate | cytosol | 3.6.1.5 | rsgA | -
Nucleoside triphosphate pyrophosphorylase (itp) | H2O + ITP → H+ + IMP + Diphosphate | cytosol | 3.6.1.8 | mazG or I6J01_RS11710 | -
Cytosine deaminase | Cytosine + H+ + H2O → Ammonium + Uracil | cytosol | 3.5.4.1 | I6J01_RS10730 or I6J01_RS06550 | -
Cytidylate kinase (CMP) | ATP + CMP ⇌ ADP + CDP | cytosol | 2.7.4.25 | cmk | -
Nucleoside-diphosphate kinase (ATP:CDP) | ATP + CDP ⇌ ADP + CTP | cytosol | 2.7.4.6 | I6J01_RS09510 | -
Nucleoside-triphosphatase (CTP) | CTP + H2O → CDP + H+ + Phosphate | cytosol | 3.6.1.5 | rsgA | -
Pyruvate kinase(4) | CDP + H+ + Phosphoenolpyruvate → CTP + Pyruvate | cytosol | 2.7.1.40 | pyk | -
Nucleoside triphosphate pyrophosphorylase (ctp) | CTP + H2O → CMP + H+ + Diphosphate | cytosol | 3.6.1.8 | I6J01_RS02105 or mazG | -
Ribonucleoside triphosphate reductase  CTP | CTP + Reduced thioredoxin → DCTP + H2O + Oxidized thioredoxin | cytosol | 1.17.4.2 | WP_002999274.1 | -
DCTP deaminase | DCTP + H+ + H2O → DUTP + Ammonium | cytosol | 3.5.4.13 | dcd | -
DUTP diphosphatase | DUTP + H2O → DUMP + H+ + Diphosphate | cytosol | 3.6.1.23 | mazG | -
5'-nucleotidase (dUMP) | DUMP + H2O → Deoxyuridine + Phosphate | cytosol | 3.1.3.89 | I6J01_RS04070 or I6J01_RS19895 or surE | -
Deoxyuridine kinase (ATP:Deoxyuridine) | ATP + Deoxyuridine → ADP + DUMP + H+ | cytosol | 2.7.1.21 | I6J01_RS12910 | -
Thymidylate synthase | DUMP + 5,10-Methylenetetrahydrofolate → 7,8-Dihydrofolate + DTMP | cytosol | 2.1.1.45 | I6J01_RS12405 | -
DTMP kinase | ATP + DTMP ⇌ ADP + DTDP | cytosol | 2.7.4.9 | - | -
Nucleoside-diphosphate kinase (ATP:dTDP) | ATP + DTDP ⇌ ADP + DTTP | cytosol | 2.7.4.6 | I6J01_RS09510 | -
Nucleoside triphosphate pyrophosphorylase (dttp) | DTTP + H2O → DTMP + H+ + Diphosphate | cytosol | 3.6.1.19 | mazG | -
5'-nucleotidase (dTMP) | DTMP + H2O → Phosphate + Thymidine | cytosol | 3.1.3.89 | I6J01_RS04070 or I6J01_RS19895 or surE | -
Thymidine kinase (ATP:thymidine) | ATP + Thymidine → ADP + DTMP + H+ | cytosol | 2.7.1.21 | I6J01_RS12910 | -
Uridylate kinase (dUMP) | ATP + DUMP ⇌ ADP + DUDP | cytosol | 2.7.4.9 | cmk | -
Nucleoside-diphosphate kinase (ATP:dUDP) | ATP + DUDP ⇌ ADP + DUTP | cytosol | 2.7.4.6 | I6J01_RS09510 | -
Nucleoside-diphosphate kinase (ATP:dCDP) | ATP + DCDP ⇌ ADP + DCTP | cytosol | 2.7.4.6 | I6J01_RS09510 | -
Nucleoside triphosphate pyrophosphorylase (dctp) | DCTP + H2O → DCMP + H+ + Diphosphate | cytosol | 3.6.1.65 | I6J01_RS02105 or mazG | -
Cytidylate kinase (dCMP) | ATP + DCMP ⇌ ADP + DCDP | cytosol | 2.7.4.25 | cmk | -
5'-nucleotidase (dCMP) | DCMP + H2O → Deoxycytidine + Phosphate | cytosol | 3.1.3.89 | I6J01_RS19895 or surE | -
Deoxycytidine deaminase | Deoxycytidine + H+ + H2O → Deoxyuridine + Ammonium | cytosol | 3.5.4.5 | I6J01_RS14000 | -
Ribonucleoside-triphosphate reductase (CTP) (flavodoxin) | CTP + Flavodoxin (reduced) - obsolete → DCTP + H2O + Flavodoxin (oxidized) - obsolete | cytosol | - | - | -
Ribonucleoside-diphosphate reductase (CDP) | CDP + Reduced thioredoxin → DCDP + H2O + Oxidized thioredoxin | cytosol | 1.17.4.1 | trxA or (nrdI and nrdE and nrdF) | -
Diguanylate cyclase | 2 GTP → 2 Diphosphate + Cyclic diguanosine monophosphate | cytosol | - | I6J01_RS04060 or I6J01_RS02155 or I6J01_RS13605 or I6J01_RS13240 or I6J01_RS12690 | -
GTP amine hydrolysis (spontaneous) | GTP + H+ + H2O → Ammonium + XTP | cytosol | - | none (spontaneous) | -
Nucleoside triphosphate pyrophosphorylase (xtp) | H2O + XTP → H+ + Diphosphate + Xanthosine 5'-phosphate | cytosol | 3.6.1.66 | I6J01_RS11710 | -
Linear diguanylate phosphodiesterase | H2O + 5-Phosphoguanylyl(3->5)guanosine → 2 GMP + H+ | cytosol | - | - | -
Nucleoside-diphosphate kinase (ATP:GDP) | ATP + GDP ⇌ ADP + GTP | cytosol | 2.7.4.6 | I6J01_RS09510 | -
Nucleoside-diphosphate kinase (ATP:UDP) | ATP + UDP ⇌ ADP + UTP | cytosol | 2.7.4.6 | I6J01_RS09510 | -
Nucleoside triphosphate pyrophosphorylase (utp) | H2O + UTP → H+ + Diphosphate + UMP | cytosol | 3.6.1.8 | mazG | -
Ribonucleoside triphosphate reductase  UTP | Reduced thioredoxin + UTP → DUTP + H2O + Oxidized thioredoxin | cytosol | 1.17.4.2 | WP_002999274.1 | -
Nicotinate-nucleotide adenylyltransferase | ATP + H+ + Nicotinate D-ribonucleotide ⇌ Deamino-NAD+ + Diphosphate | cytosol | 2.7.7.18 | nadD | -
5'-nucleotidase (dIMP) (periplasm) | DIMP + H2O → Deoxyinosine + Phosphate | periplasm | - | WP_002994839.1 | -
5'-nucleotidase (dUMP) | DUMP + H2O → Deoxyuridine + Phosphate | periplasm | 3.1.3.89 | WP_002994839.1 | -
5'-nucleotidase (UMP) | H2O + UMP → Phosphate + Uridine | periplasm | 3.1.3.5 | WP_002994839.1 | -
5'-nucleotidase (dCMP) | DCMP + H2O → Deoxycytidine + Phosphate | periplasm | 3.1.3.89 | WP_002994839.1 | -
5'-nucleotidase (CMP) | CMP + H2O → Cytidine + Phosphate | cytosol | 3.1.3.91 | I6J01_RS19895 or WP_002994839.1 or surE | -
Cytidine deaminase | Cytidine + H+ + H2O → Ammonium + Uridine | cytosol | 3.5.4.5 | I6J01_RS14000 | -
ATP:cytidine 5'-phosphotransferase | ATP + Cytidine → ADP + CMP + H+ | cytosol | 2.7.1.48 | I6J01_RS15080 | -
Cytidine kinase (GTP) | Cytidine + GTP → CMP + GDP + H+ | cytosol | 2.7.1.48 | I6J01_RS15080 | -
5'-nucleotidase (dAMP) | DAMP + H2O → Deoxyadenosine + Phosphate | periplasm | 3.1.3.89 | WP_002994839.1 | -
5'-nucleotidase (AMP) | AMP + H2O → Adenosine + Phosphate | cytosol | 3.1.3.5 | I6J01_RS19895 or WP_002994839.1 or surE | -
Adenosine kinase | Adenosine + ATP → ADP + AMP + H+ | cytosol | 2.7.1.74 | I6J01_RS00320 or I6J01_RS13015 or I6J01_RS14905 | -
5'-nucleotidase (dGMP) | DGMP + H2O → Deoxyguanosine + Phosphate | periplasm | 3.1.3.89 | WP_002994839.1 | -
5'-nucleotidase (GMP) | GMP + H2O → Guanosine + Phosphate | periplasm | 3.1.3.5 | WP_002994839.1 | -
Nucleoside-triphosphatase (GTP) | GTP + H2O → GDP + H+ + Phosphate | cytosol | 3.6.5.6 | rsgA | -
Nucleoside triphosphate pyrophosphorylase (gtp) | GTP + H2O → GMP + H+ + Diphosphate | cytosol | 3.6.1.8 | I6J01_RS02105 or I6J01_RS01940 or mazG | -
Nucleoside triphosphate pyrophosphorylase (atp) | ATP + H2O → AMP + H+ + Diphosphate | cytosol | 3.6.1.8 | mazG | -
Pyruvate kinase(2) | H+ + Phosphoenolpyruvate + UDP → Pyruvate + UTP | cytosol | 2.7.1.40 | pyk | -
Pyruvate kinase(3) | GDP + H+ + Phosphoenolpyruvate → GTP + Pyruvate | cytosol | 2.7.1.40 | pyk | -
Ribonucleoside-diphosphate reductase (ADP) | ADP + Reduced thioredoxin → DADP + H2O + Oxidized thioredoxin | cytosol | 1.17.4.1 | trxA or (nrdI and nrdE and nrdF) | -
Deoxyadenylate kinase | ATP + DAMP ⇌ ADP + DADP | cytosol | 2.7.4.3 | I6J01_RS05380 or I6J01_RS14905 | -
Nucleoside-diphosphate kinase (ATP:dADP) | ATP + DADP ⇌ ADP + DATP | cytosol | 2.7.4.6 | I6J01_RS09510 | -
DATP amine hydrolysis (spontaneous) | DATP + H+ + H2O → DITP + Ammonium | cytosol | - | none (spontaneous) | -
Nucleoside triphosphate pyrophosphorylase (ditp) | DITP + H2O → DIMP + H+ + Diphosphate | cytosol | 3.6.1.66 | mazG or I6J01_RS11710 | -
5'-nucleotidase (dIMP) | DIMP + H2O → Deoxyinosine + Phosphate | cytosol | - | - | -
Nucleoside triphosphate pyrophosphorylase (datp) | DATP + H2O → DAMP + H+ + Diphosphate | cytosol | 3.6.1.19 | mazG | -
5'-nucleotidase (dAMP) | DAMP + H2O → Deoxyadenosine + Phosphate | cytosol | 3.1.3.89 | I6J01_RS19895 or surE | -
Ribonucleoside-diphosphate reductase (GDP) | GDP + Reduced thioredoxin → DGDP + H2O + Oxidized thioredoxin | cytosol | 1.17.4.1 | trxA or (nrdI and nrdE and nrdF) | -
Deoxyguanylate kinase (dGMP:ATP) | ATP + DGMP ⇌ ADP + DGDP | cytosol | 2.7.4.8 | gmk | -
Nucleoside-diphosphate kinase (ATP:dGDP) | ATP + DGDP ⇌ ADP + DGTP | cytosol | 2.7.4.6 | I6J01_RS09510 | -
Nucleoside triphosphate pyrophosphorylase (dgtp) | DGTP + H2O → DGMP + H+ + Diphosphate | cytosol | 3.6.1.19 | I6J01_RS02105 or I6J01_RS01940 or mazG | -
5'-nucleotidase (dGMP) | DGMP + H2O → Deoxyguanosine + Phosphate | cytosol | 3.1.3.89 | I6J01_RS19895 or surE | -
Nucleoside triphosphate tripolyhydrolase | DGTP + H2O → Deoxyguanosine + Inorganic triphosphate | cytosol | 3.1.5.1 | I6J01_RS10935 | -
Ribonucleoside-diphosphate reductase (UDP) | Reduced thioredoxin + UDP → DUDP + H2O + Oxidized thioredoxin | cytosol | 1.17.4.1 | trxA or (nrdI and nrdE and nrdF) | -
Ribonucleoside triphosphate reductase  ATP | ATP + Reduced thioredoxin → DATP + H2O + Oxidized thioredoxin | cytosol | 1.17.4.2 | WP_002999274.1 | -
Ribonucleoside triphosphate reductase  GTP | GTP + Reduced thioredoxin → DGTP + H2O + Oxidized thioredoxin | cytosol | 1.17.4.2 | WP_002999274.1 | -

Genes: I6J01_RS21420, I6J01_RS14905, gmk, I6J01_RS00320, I6J01_RS13015, I6J01_RS20460, I6J01_RS01560, lysS, I6J01_RS10730, I6J01_RS06550, I6J01_RS14000, I6J01_RS15080, cmk, I6J01_RS05380, dcd, I6J01_RS04060, I6J01_RS02155, I6J01_RS13605, I6J01_RS13240, I6J01_RS12690, I6J01_RS12910, I6J01_RS02915, I6J01_RS01880, WP_003000024.1, mazG, I6J01_RS06695, I6J01_RS09510, nadD, I6J01_RS04070, I6J01_RS19895, surE, WP_002994839.1, rsgA, I6J01_RS02105, I6J01_RS01940, I6J01_RS11710, I6J01_RS10935, pyk, trxA, nrdI, nrdE, nrdF, WP_002999274.1, I6J01_RS12405, WP_002992706.1, pyrR, upp, xpt